# Lipid metabolism > lipid trafficking > endoplasmic reticulum-plastid lipid transfer > TGD lipid importer complex > substrate binding component TGD2

Organism: Trochodendron aralioides
Source: MapMan bin assignment (PLAZA 5.0)

Genes assigned to this bin (3):
- TAR369G0031
- TAR623G0168
- TAR623G1172

Identifier: 5.8.2.2.2
Parent bin: Lipid metabolism > lipid trafficking > endoplasmic reticulum-plastid lipid transfer > TGD lipid importer complex
